Arginine biosynthesis - Hymenobacter nivis
KEGG pathway hnv00220
Organism: Hymenobacter nivis (Prokaryotes > Bacteria > Bacteroidota > Hymenobacter)
Projected from a reference pathway through KEGG orthologs, so not all of it need apply to this organism.
Class: Metabolism > Amino acid metabolism

[Arginine biosynthesis, glutamate => acetylcitrulline => arginine (module M00845, partly present)]
1) L-Glutamate => N-Acetyl-L-glutamate. Reaction R00259. No gene is listed for this step.
2) N-Acetyl-L-glutamate => N-Acetyl-L-glutamate 5-phosphate. ATP + N-Acetyl-L-glutamate <=> ADP + N-Acetyl-L-glutamate 5-phosphate (R02649, EC 2.7.2.8). Catalysed by acetylglutamate kinase: argB (DDQ68_00910).
3) N-Acetyl-L-glutamate 5-phosphate => N-Acetyl-L-glutamate 5-semialdehyde. N-Acetyl-L-glutamate 5-semialdehyde + Orthophosphate + NADP+ <=> N-Acetyl-L-glutamate 5-phosphate + NADPH + H+ (R03443, EC 1.2.1.38). Catalysed by N-acetyl-gamma-glutamyl-phosphate reductase: DDQ68_00895.
4) N-Acetyl-L-glutamate 5-semialdehyde => N-Acetylornithine. N-Acetylornithine + 2-Oxoglutarate <=> N-Acetyl-L-glutamate 5-semialdehyde + L-Glutamate (R02283, EC 2.6.1.11). Catalysed by acetylornithine/N-succinyldiaminopimelate aminotransferase: DDQ68_00890.
5) N-Acetylornithine + Carbamoyl phosphate => N-Acetyl-L-citrulline. Reaction R07245. No gene is listed for this step.
6) N-Acetyl-L-citrulline => L-Citrulline. N-Acetyl-L-citrulline + H2O <=> Acetate + L-Citrulline (R09107, EC 3.5.1.16). Catalysed by acetylornithine deacetylase: DDQ68_00915.
7) L-Citrulline + L-Aspartate => N-(L-Arginino)succinate. ATP + L-Citrulline + L-Aspartate <=> AMP + Diphosphate + N-(L-Arginino)succinate (R01954, EC 6.3.4.5). Catalysed by argininosuccinate synthase: DDQ68_00875, DDQ68_00900.
8) N-(L-Arginino)succinate => L-Arginine + Fumarate. N-(L-Arginino)succinate <=> Fumarate + L-Arginine (R01086, EC 4.3.2.1). Catalysed by argininosuccinate lyase: argH (DDQ68_00920).

[Ornithine-ammonia cycle (module M00978, partly present)]
1) Ammonia => L-Glutamine. ATP + L-Glutamate + Ammonia <=> ADP + Orthophosphate + L-Glutamine (R00253, EC 6.3.1.2). Catalysed by glutamine synthetase: DDQ68_02115.
2) L-Glutamine => Carbamoyl phosphate. 2 ATP + L-Glutamine + HCO3- + H2O <=> 2 ADP + Orthophosphate + L-Glutamate + Carbamoyl phosphate (R00575, EC 6.3.5.5). Catalysed by carbamoyl-phosphate synthase large subunit: DDQ68_03775; carbamoyl-phosphate synthase small subunit: DDQ68_03760.
3) Carbamoyl phosphate => L-Citrulline. Reaction R01398. No gene is listed for this step.
4) L-Citrulline => N-(L-Arginino)succinate. Reaction R01954 (DDQ68_00875, DDQ68_00900), as in step 7 of module M00845.
5) N-(L-Arginino)succinate => L-Arginine. Reaction R01086 (argH), as in step 8 of module M00845.
6) L-Arginine => CO2 + Ammonia. Reaction R13308. No gene is listed for this step.

[Further reactions]
N-Acetylornithine => L-Ornithine. N-Acetylornithine + H2O <=> Acetate + L-Ornithine (R00669, EC 3.5.1.16). Catalysed by acetylornithine deacetylase: DDQ68_00915.
L-Arginine => L-Ornithine + Urea. L-Arginine + H2O <=> L-Ornithine + Urea (R00551, EC 3.5.3.1). Catalysed by arginase: DDQ68_09375.
L-Glutamate <=> Ammonia. L-Glutamate + NAD+ + H2O <=> 2-Oxoglutarate + Ammonia + NADH + H+ (R00243, EC 1.4.1.3). Catalysed by glutamate dehydrogenase (NAD(P)+): DDQ68_14850.
L-Glutamate <=> Ammonia. L-Glutamate + NADP+ + H2O <=> 2-Oxoglutarate + Ammonia + NADPH + H+ (R00248, EC 1.4.1.3). Catalysed by glutamate dehydrogenase (NAD(P)+): DDQ68_14850.
L-Glutamine => Ammonia. L-Glutamine + H2O <=> L-Glutamate + Ammonia (R00256, EC 3.5.1.2, 6.3.5.5). Catalysed by carbamoyl-phosphate synthase large subunit: DDQ68_03775; carbamoyl-phosphate synthase small subunit: DDQ68_03760; phosphoribosylformylglycinamidine synthase subunit PurQ / glutaminase: DDQ68_17940.
2-Oxoglutarate => L-Glutamate. L-Aspartate + 2-Oxoglutarate <=> Oxaloacetate + L-Glutamate (R00355, EC 2.6.1.1). Catalysed by aspartate aminotransferase: DDQ68_06170, DDQ68_19285, DDQ68_21285.

[Compounds on the reference map, across all species]
CO2; Ammonia; L-Glutamate; 2-Oxoglutarate; L-Aspartate; L-Arginine; L-Glutamine; L-Ornithine; Urea; Fumarate; Carbamoyl phosphate; L-Citrulline; N-Acetylornithine; N-Acetyl-L-glutamate; Urea-1-carboxylate; N-Acetyl-L-glutamate 5-semialdehyde; N-(L-Arginino)succinate; N-Acetyl-L-glutamate 5-phosphate; N-Acetyl-L-citrulline; LysW-L-glutamate; LysW-L-glutamyl 5-phosphate; LysW-L-glutamate 5-semialdehyde; LysW-L-ornithine

[Related pathways]
Citrate cycle (TCA cycle); Pyrimidine metabolism; Alanine, aspartate and glutamate metabolism; Arginine and proline metabolism; D-Amino acid metabolism; Nitrogen metabolism
